Oxidative phosphorylation in Candidatus Nitrosoglobus terrae

Class: Energy metabolism. Proteins placed by automatic annotation (unreviewed entries).

Member: cytochrome-c oxidase (EC 7.1.1.9). Genes: TAO_0047 (A0A1Q2SJW2)
  4 Fe(II)-[cytochrome c] + O2 + 8 H(+)(in) = 4 Fe(III)-[cytochrome c] + 2 H2O + 4 H(+)(out) [RHEA:11436]
